Arginine and proline metabolism in Caloramator australicus RC3
Subsystem of EMBL GEMs Caloramator australicus RC3, a genome-scale metabolic model of Caloramator australicus RC3. It holds 19 reactions and 16 genes.
The model file names no subsystems; reactions are grouped by the subsystem or pathway that their identifiers have in BiGG, VMH, KEGG or MetaCyc, so a group may be only a fragment of its pathway.

- S-Adenosyl-L-methionine + H+ -> S-Adenosylmethioninamine + CO2 in the cytosol. Adenosylmethionine decarboxylase (EC 4.1.1.50), encoded by WP_008908596.1 or WP_040306078.1.
- S-Adenosylmethioninamine + Putrescine -> 5-Methylthioadenosine + H+ + Spermidine in the cytosol. Spermidine synthase (EC 2.5.1.16), encoded by WP_008908674.1 or WP_008909494.1 or WP_008909741.1.
- 5-Methylthioadenosine + Phosphate -> Adenine + 5-Methylthio-5-deoxy-D-ribose 1-phosphate in the cytosol. 5  methylthioadenosine phosphorylase (EC 2.4.2.28), encoded by WP_008909727.1.
- 5-Methylthio-5-deoxy-D-ribose 1-phosphate <-> 5-Methylthio-5-deoxy-D-ribulose 1-phosphate in the cytosol. 5-methylthioribose-1-phosphate isomerase (EC 5.3.1.23), encoded by WP_008909363.1.
- 5-Methylthio-5-deoxy-D-ribulose 1-phosphate -> H2O + 2,3-diketo-5-methylthio-1-phosphopentane in the cytosol. 5-Methylthio-5-deoxy-D-ribulose 1-phosphate dehydratase (EC 4.2.1.109), no gene assigned.
- H2O + O2 + 2,3-diketo-5-methylthio-1-phosphopentane -> Formate + 2 H+ + Phosphate + 2-keto-4-methylthiobutyrate in the cytosol. 2,3-diketo-5-methylthio-1-phosphopentane degradation reaction, no gene assigned.
- L-Glutamate + 2-keto-4-methylthiobutyrate -> 2-Oxoglutarate + L-Methionine in the cytosol. 2-keto-4-methylthiobutyrate transamination (EC 2.6.1.5, 2.6.1.57), encoded by WP_008907803.1.
- 2-Oxoglutarate + Ornithine -> L-Glutamate + L-Glutamate 5-semialdehyde in the cytosol. Ornithine transaminase (EC 2.6.1.13), encoded by WP_008908092.1.
- L-Glutamate 5-semialdehyde -> 1-Pyrroline-5-carboxylate + H+ + H2O in the cytosol. L-glutamate 5-semialdehyde dehydratase (spontaneous), spontaneous (no gene).
- 1-Pyrroline-5-carboxylate + 2 H+ + NADPH -> NADP+ + L-Proline in the cytosol. Pyrroline-5-carboxylate reductase (EC 1.5.1.2), encoded by WP_008909079.1.
- 1-Pyrroline-5-carboxylate + 2 H+ + NADH -> NAD+ + L-Proline in the cytosol. Pyrroline-5-carboxylate reductase(nadh) (EC 1.5.99.8), encoded by WP_008909079.1.
- 2-Oxoglutarate + Putrescine -> 4-Aminobutanal + L-Glutamate in the cytosol. Putrescine Transaminase (EC 2.6.1.82), encoded by WP_008908092.1.
- 4-Aminobutanal + H2O + NAD+ -> 4-Aminobutanoate + 2 H+ + NADH in the cytosol. Aminobutyraldehyde dehydrogenase (EC 1.2.1.3), no gene assigned.
- Carbamoyl phosphate + Ornithine <-> L-Citrulline + H+ + Phosphate in the cytosol. Ornithine carbamoyltransferase (EC 2.1.3.3), encoded by WP_008907963.1.
- L-Aspartate + ATP + L-Citrulline -> AMP + N(omega)-(L-Arginino)succinate + H+ + Diphosphate in the cytosol. Argininosuccinate synthase (EC 6.3.4.5), encoded by WP_008907376.1 or WP_040306551.1.
- N(omega)-(L-Arginino)succinate <-> L-Arginine + Fumarate in the cytosol. Argininosuccinate lyase (EC 4.3.2.1), encoded by WP_008909524.1.
- L-Arginine + H+ -> Agmatine + CO2 in the cytosol. Arginine decarboxylase (EC 4.1.1.19), encoded by WP_008907619.1 or WP_008908275.1.
- Agmatine + H2O -> Putrescine + Urea in the cytosol. Agmatinase (EC 3.5.3.11), no gene assigned.
- H+ + Ornithine -> CO2 + Putrescine in the cytosol. Ornithine Decarboxylase (EC 4.1.1.17), encoded by WP_008907619.1 or WP_008908275.1.